# A0A8I5Y0H4
Organism: Rattus norvegicus (translated from human by orthology)
Evidence: text mining, prediction, high-throughput screens or automatic expansion of pathway diagrams; not curated as such by hand
Identifier: A0A8I5Y0H4

Text-mined or predicted regulation:
Transcription factors without a cited paper, each regulates transcription of A0A8I5Y0H4: A0A8I5ZRK7, Irf2, Nfya, Six5, Usf2 [ReMap, DoRothEA confidence D]